MapMan bin: Protein translocation > peroxisome > importomer translocation system > receptor monoubiquitination system
Species: Quercus lobata
Database: MapMan bin assignment (PLAZA 5.0)
Identifier: 23.4.1.3
Parent bin: Protein translocation > peroxisome > importomer translocation system
Child terms with annotated genes: Protein translocation > peroxisome > importomer translocation system > receptor monoubiquitination system > ubiquitin conjugating component Pex4 (1); Protein translocation > peroxisome > importomer translocation system > receptor monoubiquitination system > ubiquitin ligase component Pex12 (1); Protein translocation > peroxisome > importomer translocation system > receptor monoubiquitination system > membrane anchor component Pex22 (2)

Protein translocation > peroxisome > importomer translocation system > receptor monoubiquitination system > ubiquitin conjugating component Pex4 (1):
PEX4

Protein translocation > peroxisome > importomer translocation system > receptor monoubiquitination system > ubiquitin ligase component Pex12 (1):
QL03p029772

Protein translocation > peroxisome > importomer translocation system > receptor monoubiquitination system > membrane anchor component Pex22 (2):
- QL08p033836
- LOC115981840 (peroxisome biogenesis protein 22-like)
